Organism: Nocardioides terrae. Proteins placed by automatic annotation (unreviewed entries).

Member: apolipoprotein N-acyltransferase (EC 2.3.1.269). Genes: lnt (SAMN04487968_12315, A0A1I1NYJ7)
  N-terminal S-1,2-diacyl-sn-glyceryl-L-cysteinyl-[lipoprotein] + a glycerophospholipid = N-acyl-S-1,2-diacyl-sn-glyceryl-L-cysteinyl-[lipoprotein] + a 2-acyl-sn-glycero-3-phospholipid + H(+) [RHEA:48228]

Pathway: lipoprotein biosynthesis (N-acyl transfer) (protein modification) in Nocardioides terrae.
